MapMan bin: Multi-process regulation > circadian clock system > circadian clock regulator (FIO1)
Species: Oryza sativa ssp. indica
Database: MapMan bin assignment (PLAZA 5.0)
Identifier: 27.1.8
Parent bin: Multi-process regulation > circadian clock system

Genes assigned to this bin (1):
- OsR498G0202865800.01
